L-homocysteine biosynthesis in Caballeronia humi

Class: Amino-acid biosynthesis. Proteins placed by automatic annotation (unreviewed entries).

Sub-pathway: L-homocysteine from S-adenosyl-L-homocysteine
Step 1 of 1: adenosylhomocysteinase (EC 3.13.2.1). Genes: ahcY (AWB65_05854, A0A158J2V4)
  S-adenosyl-L-homocysteine + H2O = L-homocysteine + adenosine [RHEA:21708]
